Pathway: Cornified envelope formation - Poeciliopsis prolifica (blackstripe livebearer)
KEGG pathway pprl04382
Organism: Poeciliopsis prolifica (blackstripe livebearer) (Eukaryotes > Animals > Fishes > other Teleostei)
Derived from the reference map by orthology, which does not show that the pathway is active here.
Class: Organismal Systems > Development and regeneration

Interactions and regulation (reference wiring, genes placed by orthology)
- Key: -> activation, -| inhibition, => induced expression, =| repressed expression, --- binding, -+- dissociation, ..> indirect effect, -/- lost interaction, ... state change.
- Ultra-long-chain omega-hydroxy fatty acid --- the complex of 129352687 [KRT2] group (129352687 [KRT2], 129352707 [KRT2], 129355456 [KRT2], 129356146 [KRT2], 129370249 [KRT2], 129371681 [KRT2], 129371682 [KRT2], 129371724 [KRT2]) + dsg2l/129354654 [DSG2]

Genes
- sptlc1 (129355340): serine palmitoyltransferase [K00654; EC 2.3.1.50]
- sptlc3 (129359973): serine palmitoyltransferase [K00654; EC 2.3.1.50]
- sptlc2b (129369065): serine palmitoyltransferase [K00654; EC 2.3.1.50]
- 129356952: LOW QUALITY PROTEIN: ceramide glucosyltransferase-like [K00720; EC 2.4.1.80]
- gba1 (129371211): glucosylceramidase [K01201; EC 3.2.1.45]
- furinb (129362982): furin (paired basic amino acid cleaving enzyme) b [K01349; EC 3.4.21.75]
- furina (129364013): furin (paired basic amino acid cleaving enzyme) a [K01349; EC 3.4.21.75]
- 129356397: LOW QUALITY PROTEIN: calpain-1 catalytic subunit-like [K01367; EC 3.4.22.52]
- 129359619: calpain-1 catalytic subunit-like [K01367; EC 3.4.22.52]
- 129374849: LOW QUALITY PROTEIN: calpain-1 catalytic subunit-like [K01367; EC 3.4.22.52]
- capn1 (129379432): calpain-1 catalytic subunit isoform X1 [K01367; EC 3.4.22.52]
- blmh (129359292): bleomycin hydrolase isoform X1 [K01372; EC 3.4.22.40]
- padi2 (129372798): protein-arginine deiminase [K01481; EC 3.5.3.15]
- hal (129364741): histidine ammonia-lyase [K01745; EC 4.3.1.3]
- ppp2r1bb (129359401): serine/threonine-protein phosphatase 2A 65 kDa regulatory subunit A beta isoform [K03456]
- ppp2r2d (129359934): serine/threonine-protein phosphatase 2A 55 kDa regulatory subunit B delta isoform [K04354]
- 129362618: serine/threonine-protein phosphatase 2A regulatory subunit B [K04354]
- 129362776: serine/threonine-protein phosphatase 2A regulatory subunit B [K04354]
- ppp2r2ab (129366632): serine/threonine-protein phosphatase 2A 55 kDa regulatory subunit B alpha isoform [K04354]
- ppp2r2aa (129372985): serine/threonine-protein phosphatase 2A 55 kDa regulatory subunit B alpha isoform isoform X1 [K04354]
- 129355294: serine/threonine-protein phosphatase 2A catalytic subunit alpha isoform-like [K04382; EC 3.1.3.16]
- 129362883: serine/threonine-protein phosphatase 2A catalytic subunit beta isoform-like [K04382; EC 3.1.3.16]
- 129365993: serine/threonine-protein phosphatase 2A catalytic subunit beta isoform [K04382; EC 3.1.3.16]
- kdsr (129361872): 3-dehydrosphinganine reductase [K04708; EC 1.1.1.102]
- tgm5l (129352066): transglutaminase 5, like [K05622; EC 2.3.2.13]
- abca12 (129361292): glucosylceramide transporter ABCA12 [K05646]
- tjp1b (129359229): tight junction protein 1 [K05701]
- tjp1a (129369379): tight junction protein 1 [K05701]
- 129351749: claudin-15-like [K06087]
- 129352718: claudin-15-like [K06087]
- 129354477: claudin-20-like [K06087]
- cldn7a (129355660): claudin-7-A [K06087]
- 129357613: claudin-like protein ZF-A89 [K06087]
- cldn19 (129358129): claudin-19 isoform X1 [K06087]
- 129358698: claudin-4-like [K06087]
- cldnf (129358770): claudin f [K06087]
- 129358771: claudin-4-like [K06087]
- 129358772: claudin-4 [K06087]
- 129358774: claudin-4-like isoform X1 [K06087]
- 129358775: claudin-4-like [K06087]
- 129358776: claudin-3-like [K06087]
- 129358777: claudin-4-like [K06087]
- 129358951: claudin-8-like [K06087]
- cldn8.1 (129358953): claudin-8 [K06087]
- 129358954: claudin-8-like [K06087]
- 129359332: claudin-19-like isoform X1 [K06087]
- 129360924: claudin-14-like isoform X1 [K06087]
- cldn10l2 (129361467): claudin-10 [K06087]
- cldn10c (129361468): claudin-10 [K06087]
- 129361469: claudin-10-like [K06087]
- cldn1 (129362080): claudin-1 [K06087]
- cldnk (129363173): claudin k [K06087]
- 129365179: claudin-20 [K06087]
- cldn11a (129365215): claudin-11a [K06087]
- cldn5a (129366245): claudin 5a [K06087]
- cldn23.1 (129366275): claudin 23a [K06087]
- 129366766: claudin-9-like [K06087]
- cldn7b (129368683): claudin-7-B isoform X1 [K06087]
- 129368807: claudin-15-like isoform X1 [K06087]
- cldn2 (129370544): claudin-2 [K06087]
- cldn12 (129371073): claudin-12 [K06087]
- cldn34a (129372090): claudin-34 [K06087]
- cldn26 (129372116): putative claudin-24 [K06087]
- 129373384: claudin-like protein ZF-A89 [K06087]
- cldn3d (129373544): claudin 3d [K06087]
- 129373545: claudin-3-like [K06087]
- 129373546: LOW QUALITY PROTEIN: claudin-like protein ZF-A89 [K06087]
- 129373723: claudin-9-like [K06087]
- 129373724: claudin-4-like [K06087]
- 129373725: claudin-4-like [K06087]
- 129373727: claudin-9-like [K06087]
- cldn23l (129374870): claudin-23 [K06087]
- 129375491: claudin-19-like [K06087]
- cldn35 (129375745): claudin-4 [K06087]
- 129376076: putative claudin-24 [K06087]
- cldn10e (129378670): claudin-10 [K06087]
- cldn10a (129378671): claudin-10a [K06087]
- 129378797: putative claudin-24 [K06087]
- cldn15a (129379543): claudin-15a [K06087]
- cldn5b (129379773): claudin-5b [K06087]
- si:ch73-61d6.3 (129377681): occludin [K06088]
- oclna (129379754): occludin [K06088]
- col4a6 (129352336): collagen alpha-6(IV) chain isoform X1 [K06237]
- col4a5 (129352337): collagen alpha-5(IV) chain [K06237]
- col4a3 (129358831): collagen alpha-1(I) chain [K06237]
- col4a4 (129358832): collagen alpha-4(IV) chain [K06237]
- col4a2 (129360940): collagen alpha-2(IV) chain isoform X1 [K06237]
- col4a1 (129360941): collagen alpha-1(IV) chain [K06237]
- 129361702: collagen alpha-4(IV) chain-like [K06237]
- 129361771: collagen alpha-5(IV) chain-like [K06237]
- 129353830: laminin, beta 3 [K06244]
- 129351766: laminin, gamma 2 [K06246]
- lamc2 (129352682): laminin, gamma 2 [K06246]
- itga6a (129361429): integrin alpha-6 isoform X1 [K06485]
- 129361680: integrin alpha-6-like isoform X1 [K06485]
- 129361682: integrin alpha-6-like [K06485]
- itgb4 (129377476): integrin beta-4 isoform X1 [K06525]
- 129354654: desmoglein-2.1-like [K07597]
- dsg2l (129362105): desmoglein-2-like protein [K07597]
- col17a1b (129359550): collagen type XVII alpha [K07603]
- 129352727: keratin, type I cytoskeletal 18-like isoform X1 [K07604]
- 129355455: keratin, type I cytoskeletal 18-like isoform X1 [K07604]
- krt1-c5 (129365960): keratin, type 1, gene c5 [K07604]
- si:ch211-243g18.2 (129366590): keratin, type I cytoskeletal 18 [K07604]
- 129366873: keratin, type I cytoskeletal 13-like [K07604]
- 129366874: keratin, type I cytoskeletal 50 kDa-like [K07604]
- 129366876: keratin, type I cytoskeletal 19-like [K07604]
- krt97 (129367329): keratin 97 [K07604]
- krt18a.1 (129371787): keratin, type I cytoskeletal 18 [K07604]
- 129371844: keratin, type I cytoskeletal 18-like [K07604]
- 129373764: keratin, type I cytoskeletal 13-like [K07604]
- 129373771: keratin, type I cytoskeletal 13-like [K07604]
- 129373773: keratin, type I cytoskeletal 13-like isoform X1 [K07604]
- 129373774: keratin, type I cytoskeletal 13-like [K07604]
- 129352687: keratin, type II cytoskeletal 8-like [K07605]
- 129352707: keratin, type II cytoskeletal 8-like [K07605]
- 129355456: keratin, type II cytoskeletal 8-like [K07605]
- 129356146: keratin, type II cytoskeletal 8-like isoform X1 [K07605]
- 129370249: keratin, type II cytoskeletal 8-like isoform X1 [K07605]
- 129371681: keratin, type II cytoskeletal 8-like [K07605]
- 129371682: keratin, type II cytoskeletal 8-like [K07605]
- 129371724: keratin, type II cytoskeletal cochleal-like [K07605]
- 129377661: testisin-like [K08664; EC 3.4.21.-]
- st14a (129359116): ST14 transmembrane serine protease matriptase a [K08670; EC 3.4.21.109]
- st14 (129371386): suppressor of tumorigenicity 14 protein homolog [K08670; EC 3.4.21.109]
- 129357647: LOW QUALITY PROTEIN: bifunctional epoxide hydrolase 2-like [K08726; EC 3.3.2.10, 3.1.3.76]
- slc27a1a (129363553): long-chain fatty acid transport protein 1a isoform X1 [K08745; EC 6.2.1.-]
- slc27a4 (129366709): long-chain fatty acid transport protein 4 isoform X1 [K08745; EC 6.2.1.-]
- 129367301: long-chain fatty acid transport protein 1-like isoform X1 [K08745; EC 6.2.1.-]
- jupa (129366861): junction plakoglobin a [K10056]
- elovl1a (129361667): elongation of very long chain fatty acids protein 1 [K10247; EC 2.3.1.199]
- elovl1b (129374392): elongation of very long chain fatty acids protein 1 [K10247; EC 2.3.1.199]
- elovl8a (129362087): elongation of very long chain fatty acids protein 4 [K10249; EC 2.3.1.199]
- elovl4a (129367496): elongation of very long chain fatty acids protein 4 [K10249; EC 2.3.1.199]
- elovl4b (129369143): elongation of very long chain fatty acids protein 4 [K10249; EC 2.3.1.199]
- elovl8b (129376523): elongation of very long chain fatty acids protein 4 [K10249; EC 2.3.1.199]
- 129361585: desmoplakin-A-like isoform X1 [K10381]
- dst (129360044): dystonin [K10382]
- 129363374: envoplakin [K10383]
- ppl (129363539): periplakin [K10386]
- pkp1a (129372334): plakophilin 1 [K10387]
- pkp1b (129372740): plakophilin 1 [K10387]
- 129367485: plectin-like isoform X1 [K10388]
- ppp2r3b (129360989): serine/threonine-protein phosphatase 2A regulatory subunit B'' subunit beta isoform X1 [K11583]
- ppp2r3a (129365198): serine/threonine-protein phosphatase 2A regulatory subunit B'' subunit alpha isoform X1 [K11583]
- ppp2r3c (129365291): serine/threonine-protein phosphatase 2A regulatory subunit B'' subunit gamma [K11583]
- 129356089: serine/threonine-protein phosphatase 2A regulatory subunit B' [K11584]
- ppp2r5cb (129369095): protein phosphatase 2, regulatory subunit B', gamma b isoform X1 [K11584]
- ppp2r5b (129373225): serine/threonine-protein phosphatase 2A 56 kDa regulatory subunit beta isoform [K11584]
- ppp2r5ca (129374767): serine/threonine-protein phosphatase 2A 56 kDa regulatory subunit gamma isoform isoform X1 [K11584]
- ppp2r5a (129375303): serine/threonine-protein phosphatase 2A 56 kDa regulatory subunit alpha isoform [K11584]
- ppp2r5eb (129377256): protein phosphatase 2, regulatory subunit B', epsilon isoform X1 [K11584]
- abhd5a (129367654): 1-acylglycerol-3-phosphate O-acyltransferase ABHD5 [K13699; EC 2.3.1.51]
- 129376412: 1-acylglycerol-3-phosphate O-acyltransferase ABHD5-like [K13699; EC 2.3.1.51]
- col7a1 (129357571): collagen type VII alpha [K16628]
- gba2 (129379490): non-lysosomal glucosylceramidase [K17108; EC 3.2.1.45]
- s100a10a (129374938): protein S100-A10a [K17274]
- 129373515: trichohyalin [K18626]
- s100t (129371214): protein S100-A1 [K23758]
- s100s (129375043): protein S100-A1 [K23758]
- 129375095: protein S100-A4 [K23761]
- 129371453: protein S100-A11/13 [K23765]
- s100a11 (129375041): protein S100-A11/13 [K23765]
- si:ch211-105c13.3 (129371215): protein S100-A16 [K23768]
- s100u (129375127): protein S100-A16 [K23768]
- cers3b (129365265): very-long-chain ceramide synthase / ultra-long-chain ceramide synthase [K24622; EC 2.3.1.297, 2.3.1.298]
- kaznb (129353705): kazrin [K28344]
- 129372266: kazrin [K28344]
- 129369638: plakophilin 3 [K28841]
- pkp3b (129379376): plakophilin 3 [K28841]
